Pathway: Tryptophan metabolism - Cupriavidus oxalaticus
KEGG pathway cox00380
Organism: Cupriavidus oxalaticus (Prokaryotes > Bacteria > Betaproteobacteria > Cupriavidus)
The steps and any description are KEGG's general ones. This genome's genes are matched to them by orthology.
Class: Metabolism > Amino acid metabolism

## Tryptophan metabolism, tryptophan => kynurenine => 2-aminomuconate (module M00038, partly present)
Step 1: L-Tryptophan => L-Formylkynurenine. L-Tryptophan + Oxygen <=> L-Formylkynurenine (R00678, EC 1.13.11.11). Catalysed by tryptophan 2,3-dioxygenase: E0W60_03610, kynA (E0W60_23295).
Step 2: L-Formylkynurenine => L-Kynurenine. L-Formylkynurenine + H2O <=> Formate + L-Kynurenine (R01959, EC 3.5.1.9). Catalysed by arylformamidase: E0W60_24115; arylformamidase: kynB (E0W60_23285).
Step 3: L-Kynurenine => 3-Hydroxy-L-kynurenine. Reaction R01960. No gene is listed for this step.
Step 4: 3-Hydroxy-L-kynurenine => 3-Hydroxyanthranilate. 3-Hydroxy-L-kynurenine + H2O <=> 3-Hydroxyanthranilate + L-Alanine (R02668, EC 3.7.1.3). Catalysed by kynureninase: kynU (E0W60_23290).
Step 5: 3-Hydroxyanthranilate => 2-Amino-3-carboxymuconate semialdehyde. 3-Hydroxyanthranilate + Oxygen <=> 2-Amino-3-carboxymuconate semialdehyde (R02665, EC 1.13.11.6). Catalysed by 3-hydroxyanthranilate 3,4-dioxygenase: E0W60_03790.
Step 6: 2-Amino-3-carboxymuconate semialdehyde => 2-Aminomuconate semialdehyde. 2-Amino-3-carboxymuconate semialdehyde <=> 2-Aminomuconate semialdehyde + CO2 (R04323, EC 4.1.1.45). Catalysed by aminocarboxymuconate-semialdehyde decarboxylase: E0W60_03745.
Step 7: 2-Aminomuconate semialdehyde => 2-Aminomuconate. 2-Aminomuconate semialdehyde + NAD+ + H2O <=> 2-Aminomuconate + H+ + NADH (R03889, EC 1.2.1.32). Catalysed by aminomuconate-semialdehyde/2-hydroxymuconate-6-semialdehyde dehydrogenase: E0W60_07770, E0W60_03770.

## Further reactions
* 3-Hydroxyanthranilate => Cinnavalininate. 2 3-Hydroxyanthranilate + 4 Oxygen <=> Cinnavalininate + 2 Superoxide + 2 Hydrogen peroxide + 2 H+ (R02670, EC 1.11.1.21, 1.11.1.6). Catalysed by catalase: E0W60_24620, E0W60_07720, E0W60_28490; catalase-peroxidase: katG (E0W60_23105).
* Indole-3-acetaldehyde => Indole-3-acetate. Indole-3-acetaldehyde + NAD+ + H2O <=> Indole-3-acetate + NADH + H+ (R02678, EC 1.2.1.3). Catalysed by aldehyde dehydrogenase (NAD+): E0W60_28670, E0W60_19355, E0W60_30555, E0W60_33335, E0W60_33445, E0W60_14235, E0W60_01765.
* (Indol-3-yl)acetamide => Indole-3-acetate. (Indol-3-yl)acetamide + H2O <=> Indole-3-acetate + Ammonia (R03096, EC 3.5.1.4). Catalysed by amidase: E0W60_09975, E0W60_18905, E0W60_02910, E0W60_05000, E0W60_28435, E0W60_28225, E0W60_32490.
* 3-Indoleacetonitrile => Indole-3-acetate. 3-Indoleacetonitrile + 2 H2O <=> Indole-3-acetate + Ammonia (R03093, EC 3.5.5.1). Catalysed by nitrilase: E0W60_03660, E0W60_33195.
* 3-Indoleacetonitrile => (Indol-3-yl)acetamide. (Indol-3-yl)acetamide <=> 3-Indoleacetonitrile + H2O (R04020, EC 4.2.1.84). Catalysed by nitrile hydratase subunit alpha: E0W60_28155; nitrile hydratase subunit beta: nthB (E0W60_28160).
* L-Formylkynurenine => Formylanthranilate. L-Formylkynurenine + H2O <=> Formylanthranilate + L-Alanine (R03936, EC 3.7.1.3). Catalysed by kynureninase: kynU.
* Formylanthranilate => Anthranilate. Formylanthranilate + H2O <=> Formate + Anthranilate (R00988, EC 3.5.1.9). Catalysed by arylformamidase: E0W60_24115; arylformamidase: kynB.
* L-Kynurenine => Anthranilate. L-Kynurenine + H2O <=> Anthranilate + L-Alanine (R00987, EC 3.7.1.3). Catalysed by kynureninase: kynU.
* 3-Hydroxykynurenamine => 4,8-Dihydroxyquinoline. 3-Hydroxykynurenamine + Oxygen <=> 4,8-Dihydroxyquinoline + Ammonia + Hydrogen peroxide (R04907, EC 1.4.3.4). Catalysed by monoamine oxidase: E0W60_30680, E0W60_30750.
* 2-Oxoadipate => Glutaryl-CoA. 2-Oxoadipate + CoA + NAD+ <=> Glutaryl-CoA + CO2 + NADH + H+ (R01933, EC 1.2.1.-). Catalysed by dihydrolipoyl dehydrogenase: lpdA (E0W60_16855), lpdA (E0W60_21105), lpdA (E0W60_32085), E0W60_10405, lpdA (E0W60_31765); 2-oxoglutarate dehydrogenase E2 component (dihydrolipoamide succinyltransferase): odhB (E0W60_21110).
* Glutaryl-CoA => Crotonoyl-CoA. Glutaryl-CoA + Electron-transferring flavoprotein <=> Crotonoyl-CoA + Reduced electron-transferring flavoprotein + CO2 (R02488, EC 1.3.8.6). Catalysed by glutaryl-CoA dehydrogenase: E0W60_23305.
* Crotonoyl-CoA => (S)-3-Hydroxybutanoyl-CoA. (S)-3-Hydroxybutanoyl-CoA <=> Crotonoyl-CoA + H2O (R03026, EC 4.2.1.17). Catalysed by enoyl-CoA hydratase: E0W60_25590.
* Acetoacetyl-CoA => Acetyl-CoA. 2 Acetyl-CoA <=> CoA + Acetoacetyl-CoA (R00238, EC 2.3.1.9). Catalysed by acetyl-CoA C-acetyltransferase: E0W60_00925, E0W60_11450, E0W60_07510, E0W60_20420, E0W60_17130, E0W60_17155, E0W60_02585, E0W60_08255, E0W60_08285, E0W60_08725, E0W60_17450, E0W60_19470, E0W60_19505, E0W60_32115, E0W60_31655.
* 2-Aminomuconate => gamma-Oxalocrotonate. 2-Aminomuconate + H2O <=> gamma-Oxalocrotonate + Ammonia (R03887, EC 3.5.99.5). Catalysed by 2-aminomuconate deaminase: E0W60_03795.
* 5-Hydroxy-N-formylkynurenine => 5-Hydroxykynurenine. 5-Hydroxy-N-formylkynurenine + H2O <=> 5-Hydroxykynurenine + Formate (R04911, EC 3.5.1.9). Catalysed by arylformamidase: E0W60_24115; arylformamidase: kynB.
* 5-Hydroxykynurenamine => 4,6-Dihydroxyquinoline. 5-Hydroxykynurenamine + H2O + Oxygen <=> 4,6-Dihydroxyquinoline + Ammonia + Hydrogen peroxide + H2O (R04908, EC 1.4.3.4). Catalysed by monoamine oxidase: E0W60_30680, E0W60_30750.
* Serotonin => 5-Hydroxyindoleacetaldehyde. Serotonin + H2O + Oxygen <=> 5-Hydroxyindoleacetaldehyde + Ammonia + Hydrogen peroxide (R02908, EC 1.4.3.4). Catalysed by monoamine oxidase: E0W60_30680, E0W60_30750.
* 5-Hydroxyindoleacetaldehyde => 5-Hydroxyindoleacetate. 5-Hydroxyindoleacetaldehyde + NAD+ + H2O <=> 5-Hydroxyindoleacetate + H+ + NADH (R04903, EC 1.2.1.3). Catalysed by aldehyde dehydrogenase (NAD+): E0W60_28670, E0W60_19355, E0W60_30555, E0W60_33335, E0W60_33445, E0W60_14235, E0W60_01765.
* Melatonin => 6-Hydroxymelatonin. Melatonin + [Reduced NADPH---hemoprotein reductase] + Oxygen <=> 6-Hydroxymelatonin + [Oxidized NADPH---hemoprotein reductase] + H2O (R03629, EC 1.14.14.1). Catalysed by cytochrome P450 / NADPH-cytochrome P450 reductase: E0W60_09205.
* Tryptamine => Indole-3-acetaldehyde. Tryptamine + H2O + Oxygen <=> Indole-3-acetaldehyde + Ammonia + Hydrogen peroxide (R02173, EC 1.4.3.4). Catalysed by monoamine oxidase: E0W60_30680, E0W60_30750.
